Organism: Citrus clementina
Source: MapMan bin assignment (PLAZA 5.0)

Canonical component alpha (1):
LOC18055905

Non-canonical component alpha (5):
- LOC18034254 (extra-large guanine nucleotide-binding protein 1)
- LOC18034651 (extra-large guanine nucleotide-binding protein 1)
- LOC18035123 (extra-large guanine nucleotide-binding protein 1)
- LOC18037087 (extra-large guanine nucleotide-binding protein 1)
- LOC18041103 (extra-large guanine nucleotide-binding protein 3)

Component beta (1):
LOC18034070

Component gamma (3):
- LOC18055552 (guanine nucleotide-binding protein subunit gamma 3)
- LOC18047999 (guanine nucleotide-binding protein subunit gamma 1)
- LOC18031928 (guanine nucleotide-binding protein subunit gamma 1)

MapMan bin: Multi-process regulation > G-protein-dependent signalling > heterotrimeric G-protein complex
Identifier: 27.9.2
Parent bin: Multi-process regulation > G-protein-dependent signalling
Child terms with annotated genes: Multi-process regulation > G-protein-dependent signalling > heterotrimeric G-protein complex > canonical component alpha (GPA) (1); Multi-process regulation > G-protein-dependent signalling > heterotrimeric G-protein complex > non-canonical component alpha (XLG) (5); Multi-process regulation > G-protein-dependent signalling > heterotrimeric G-protein complex > component beta (1); Multi-process regulation > G-protein-dependent signalling > heterotrimeric G-protein complex > component gamma (3)
